AMP biosynthesis via de novo pathway in Acrocephalus arundinaceus

Class: Purine metabolism. Proteins placed by automatic annotation (unreviewed entries).

Sub-pathway: AMP from IMP
Step 1 of 2: adenylosuccinate synthase (EC 6.3.4.4). Genes: Adss (ACRARU_R07795, A0A7K7P2E1)
  IMP + L-aspartate + GTP = N(6)-(1,2-dicarboxyethyl)-AMP + GDP + phosphate + 2 H(+) [RHEA:15753]
Step 2 of 2: adenylosuccinate lyase (EC 4.3.2.2). Genes: Adsl (ACRARU_R12081, A0A7K7PBW8)
  (2S)-2-[5-amino-1-(5-phospho-beta-D-ribosyl)imidazole-4-carboxamido]succinate = 5-amino-1-(5-phospho-beta-D-ribosyl)imidazole-4-carboxamide + fumarate [RHEA:23920]
  N(6)-(1,2-dicarboxyethyl)-AMP = fumarate + AMP [RHEA:16853]
